Coenzyme metabolism > phylloquinone biosynthesis > 1,4-dihydroxy-2-naphthoyl-CoA thioesterase (MenH/DHNAT)
Populus trichocarpa, MapMan bin assignment (PLAZA 5.0)

Identifier: 7.14.6
Parent bin: Coenzyme metabolism > phylloquinone biosynthesis

Genes assigned to this bin (2):
- LOC7477207 (1,4-dihydroxy-2-naphthoyl-CoA thioesterase 1)
- LOC7496490 (1,4-dihydroxy-2-naphthoyl-CoA thioesterase 1)
